LPS core biosynthesis in Roseovarius indicus

Class: Bacterial outer membrane biogenesis. Proteins placed by automatic annotation (unreviewed entries).

Member: lipid IVA 3-deoxy-D-manno-octulosonic acid transferase (EC 2.4.99.12). Genes: XM52_16270 (A0A0T5P7B4), XM52_12660 (A0A0T5P8B4)
  lipid IVA (E. coli) + CMP-3-deoxy-beta-D-manno-octulosonate = alpha-Kdo-(2->6)-lipid IVA (E. coli) + CMP + H(+) [RHEA:28066]
